Polyprenyl Metabolism in Verrucosispora maris AB 18 032
Subsystem of EMBL GEMs Verrucosispora maris AB 18 032, a genome-scale metabolic model of Verrucosispora maris AB 18 032. It holds 4 reactions and 1 gene.
The model file names no subsystems; reactions are grouped by the subsystem or pathway that their identifiers have in BiGG, VMH, KEGG or MetaCyc, so a group may be only a fragment of its pathway.

- Farnesyl diphosphate + 7 Isopentenyl diphosphate -> 7 Diphosphate + (E,E,E,E,E,E,E,Z,Z) Decaprenyl diphosphate in the cytosol. DCPDPS, no gene assigned.
- Isopentenyl diphosphate + (E,E,E,E,E,E,E,Z,Z) Decaprenyl diphosphate -> Diphosphate + Undecaprenyl diphosphate in the cytosol. UDPDPS2, encoded by WP_013735381.1.
- Farnesyl diphosphate + 7 Isopentenyl diphosphate -> 7 Diphosphate + All trans Decaprenyl diphosphate in the cytosol. Decaprenyl synthase (EC 2.5.1.91), no gene assigned.
- Isopentenyl diphosphate + All trans Decaprenyl diphosphate -> Diphosphate + Undecaprenyl diphosphate in the cytosol. Undecaprenyl-diphosphate synthase, encoded by WP_013735381.1.